Farsb
Organism: Mus musculus (translated from human by orthology)
Identifier: Q9WUA2
Protein name: Phenylalanine--tRNA ligase beta subunit

Regulation collected from pathway and interaction resources:
Foxp3 (Forkhead box protein P3) regulates transcription of Farsb [HTRIdb; PMID 20554955]
Qrich1 induces transcription of Farsb [SIGNOR; PMID 33384352]
Binding partners, no direction known: Farsa [DIP, HINT, HuRI, IntAct; PMID 20223217, 33961781, 28514442, 32296183]